Phospholipid biosynthesis in Rhodocyclaceae bacterium Thauera-like

Genome GCA_002863805.1 (Betaproteobacteria); 6 of 8 orthologous groups present.

- PlsC, 1-acyl-sn-glycerol-3-phosphate acyltransferase (COG0204; EC 2.3.1.51): B4966_11770 (AUM01583.1, 273 aa), B4966_12795 (AUM00939.1, 258 aa), B4966_14265 (AUM01188.1, 618 aa)
- CdsA, CDP-diglyceride synthetase (COG0575; EC 2.7.7.41): B4966_07770 (AUM00069.1, 275 aa)
- Cls, Phosphatidylserine/phosphatidylglycerophosphate/cardiolipin synthase (COG1502; EC 2.7.8.8): B4966_02755 (AUL99221.1, 385 aa), B4966_09165 (AUM00313.1, 193 aa)
- Psd, Phosphatidylserine decarboxylase (COG0688; EC 4.1.1.65): B4966_09265 (AUM00333.1, 285 aa)
- PgsA, Phosphatidylglycerophosphate synthase (COG0558; EC 2.7.8.5): B4966_05980 (AUL99759.1, 195 aa)
- PgpA, Phosphatidylglycerophosphatase A (COG1267; EC 3.1.3.27): B4966_14295 (AUM01194.1, 159 aa)
Not found in this genome: PlsB (COG2937), PgpB (COG0671)
